ecModel_batch_curated (Yeast-Species-GEMs, ec_Lachancea_thermotolerans_GEM): Fatty acid biosynthesis
Organism: Lachancea thermotolerans
55 reactions and 10 genes.

1. acetyl-Coa carboxylase, EC 6.3.4.14, 6.4.1.2
   acetyl-CoA + ATP + bicarbonate => ADP + H+ + malonyl-CoA + phosphate  (mitochondrion)
   Genes: HFA1

2. acetyl-CoA carboxylase, reaction, EC 6.3.4.14
   acetyl-CoA + ATP + bicarbonate => ADP + H+ + malonyl-CoA + phosphate  (cytoplasm)
   Genes: BPL1 and ACC1

3. fatty-acyl-CoA synthase (n-C16:0CoA) (No1)
   acetyl-CoA + 21 H+ + 7 malonyl-CoA + 14 NADPH + 2.3148e-06 prot_C5DFH2 + 2.3148e-06 prot_C5E297 => 7 CO2 + 7 CoA + 7 H2O + 14 NADP(+) + palmitoyl-CoA  (cytoplasm)
   Genes: FAS1 and FAS2

4. fatty-acyl-CoA synthase (n-C18:0CoA) (No1)
   acetyl-CoA + 24 H+ + 8 malonyl-CoA + 16 NADPH + 2.3148e-06 prot_C5DFH2 + 2.3148e-06 prot_C5E297 => 8 CO2 + 8 CoA + 8 H2O + 16 NADP(+) + stearoyl-CoA  (cytoplasm)
   Genes: FAS1 and FAS2

5. 3-oxoacyl-ACP reductase (3-hydroxybutanoyl-ACP), EC 1.1.1.100
   H+ + NADPH + acetoacetyl-ACP => NADP(+) + 3-hydroxybutanoyl-ACP  (mitochondrion)
   Genes: OAR1

6. 3-oxoacyl-ACP reductase (3-hydroxyhexanoyl-ACP), EC 1.1.1.100
   H+ + NADPH + 3-oxo-hexanoyl-ACP => NADP(+) + 3-hydroxyhexanoyl-ACP  (mitochondrion)
   Genes: OAR1

7. 3-oxoacyl-ACP reductase (3-hydroxyoctanoyl-ACP), EC 1.1.1.100
   H+ + NADPH + 3-oxo-octanoyl-ACP => NADP(+) + 3-hydroxyoctanoyl-ACP  (mitochondrion)
   Genes: OAR1

8. fatty-acid--CoA ligase (decanoate), EC 6.2.1.3
   ATP + CoA + decanoate => AMP + decanoyl-CoA + diphosphate  (peroxisome)
   Genes: FAA2

9. fatty-acid--CoA ligase (decanoate) (reversible), EC 6.2.1.3
   AMP + decanoyl-CoA + diphosphate => ATP + CoA + decanoate  (peroxisome)
   Genes: FAA2

10. fatty-acid--CoA ligase (dodecanoate), EC 6.2.1.3
   ATP + CoA + laurate => AMP + diphosphate + lauroyl-CoA  (peroxisome)
   Genes: FAA2

11. fatty-acid--CoA ligase (dodecanoate) (reversible), EC 6.2.1.3
   AMP + diphosphate + lauroyl-CoA => ATP + CoA + laurate  (peroxisome)
   Genes: FAA2

12. fatty-acid--CoA ligase (hexadecanoate), EC 6.2.1.3
   ATP + CoA + palmitate => AMP + diphosphate + palmitoyl-CoA  (peroxisome)
   Genes: FAA2

13. fatty-acid--CoA ligase (hexadecanoate) (reversible), EC 6.2.1.3
   AMP + diphosphate + palmitoyl-CoA => ATP + CoA + palmitate  (peroxisome)
   Genes: FAA2

14. fatty-acid--CoA ligase (octanoate), EC 6.2.1.3
   ATP + CoA + octanoate => AMP + diphosphate + octanoyl-CoA  (peroxisome)
   Genes: FAA2

15. fatty-acid--CoA ligase (octanoate) (reversible), EC 6.2.1.3
   AMP + diphosphate + octanoyl-CoA => ATP + CoA + octanoate  (peroxisome)
   Genes: FAA2

16. fatty-acid--CoA ligase (tetradecanoate), EC 6.2.1.3
   ATP + CoA + myristate => AMP + diphosphate + myristoyl-CoA  (peroxisome)
   Genes: FAA2

17. fatty-acid--CoA ligase (tetradecanoate) (reversible), EC 6.2.1.3
   AMP + diphosphate + myristoyl-CoA => ATP + CoA + myristate  (peroxisome)
   Genes: FAA2

18. fatty-acid--CoA ligase (dodecanoate), ER membrane, EC 6.2.1.3
   CoA + ATP + laurate => lauroyl-CoA + AMP + diphosphate  (endoplasmic reticulum membrane)
   Genes: FAA1

19. fatty-acid--CoA ligase (dodecanoate), ER membrane (reversible), EC 6.2.1.3
   lauroyl-CoA + AMP + diphosphate => CoA + ATP + laurate  (endoplasmic reticulum membrane)
   Genes: FAA1

20. fatty-acid--CoA ligase (tetradecanoate), ER membrane, EC 6.2.1.3
   CoA + ATP + myristate => myristoyl-CoA + AMP + diphosphate  (endoplasmic reticulum membrane)
   Genes: FAA4 or FAA1

21. fatty-acid--CoA ligase (tetradecanoate), ER membrane (reversible), EC 6.2.1.3
   myristoyl-CoA + AMP + diphosphate => CoA + ATP + myristate  (endoplasmic reticulum membrane)
   Genes: FAA4 or FAA1

22. fatty-acid--CoA ligase (hexadecanoate), ER membrane, EC 6.2.1.3
   CoA + ATP + palmitate => palmitoyl-CoA + AMP + diphosphate  (endoplasmic reticulum membrane)
   Genes: FAA4 or FAA1

23. fatty-acid--CoA ligase (hexadecanoate), ER membrane (reversible), EC 6.2.1.3
   palmitoyl-CoA + AMP + diphosphate => CoA + ATP + palmitate  (endoplasmic reticulum membrane)
   Genes: FAA4 or FAA1

24. fatty-acid--CoA ligase (hexadecenoate), ER membrane, EC 6.2.1.3
   CoA + ATP + palmitoleate => palmitoleoyl-CoA(4-) + AMP + diphosphate  (endoplasmic reticulum membrane)
   Genes: FAA4 or FAA1

25. fatty-acid--CoA ligase (hexadecenoate), ER membrane (reversible), EC 6.2.1.3
   palmitoleoyl-CoA(4-) + AMP + diphosphate => CoA + ATP + palmitoleate  (endoplasmic reticulum membrane)
   Genes: FAA4 or FAA1

26. fatty-acid--CoA ligase (octadecanoate), ER membrane, EC 6.2.1.3
   CoA + ATP + stearate => stearoyl-CoA + AMP + diphosphate  (endoplasmic reticulum membrane)
   Genes: FAA4 or FAA1

27. fatty-acid--CoA ligase (octadecanoate), ER membrane (reversible), EC 6.2.1.3
   stearoyl-CoA + AMP + diphosphate => CoA + ATP + stearate  (endoplasmic reticulum membrane)
   Genes: FAA4 or FAA1

28. fatty-acid--CoA ligase (octadecenoate), ER membrane, EC 6.2.1.3
   CoA + ATP + oleate => oleoyl-CoA + AMP + diphosphate  (endoplasmic reticulum membrane)
   Genes: FAA4 or FAA1

29. fatty-acid--CoA ligase (octadecenoate), ER membrane (reversible), EC 6.2.1.3
   oleoyl-CoA + AMP + diphosphate => CoA + ATP + oleate  (endoplasmic reticulum membrane)
   Genes: FAA4 or FAA1

30. fatty-acid--CoA ligase (dodecanoate), lipid particle, EC 6.2.1.3
   CoA + ATP + laurate => diphosphate + AMP + lauroyl-CoA  (lipid particle)
   Genes: FAA1

31. fatty-acid--CoA ligase (dodecanoate), lipid particle (reversible), EC 6.2.1.3
   diphosphate + AMP + lauroyl-CoA => CoA + ATP + laurate  (lipid particle)
   Genes: FAA1

32. fatty-acid--CoA ligase (tetradecanoate), lipid particle, EC 6.2.1.3
   CoA + ATP + myristate => diphosphate + AMP + myristoyl-CoA  (lipid particle)
   Genes: FAA4 or FAA1

33. fatty-acid--CoA ligase (tetradecanoate), lipid particle (reversible), EC 6.2.1.3
   diphosphate + AMP + myristoyl-CoA => CoA + ATP + myristate  (lipid particle)
   Genes: FAA4 or FAA1

34. fatty-acid--CoA ligase (hexadecanoate), lipid particle, EC 6.2.1.3
   CoA + ATP + palmitate => diphosphate + AMP + palmitoyl-CoA  (lipid particle)
   Genes: FAA4 or FAA1

35. fatty-acid--CoA ligase (hexadecanoate), lipid particle (reversible), EC 6.2.1.3
   diphosphate + AMP + palmitoyl-CoA => CoA + ATP + palmitate  (lipid particle)
   Genes: FAA4 or FAA1

36. fatty-acid--CoA ligase (hexadecenoate), lipid particle, EC 6.2.1.3
   CoA + ATP + palmitoleate => diphosphate + AMP + palmitoleoyl-CoA(4-)  (lipid particle)
   Genes: FAA4 or FAA1

37. fatty-acid--CoA ligase (hexadecenoate), lipid particle (reversible), EC 6.2.1.3
   diphosphate + AMP + palmitoleoyl-CoA(4-) => CoA + ATP + palmitoleate  (lipid particle)
   Genes: FAA4 or FAA1

38. fatty-acid--CoA ligase (octadecanoate), lipid particle, EC 6.2.1.3
   CoA + ATP + stearate => diphosphate + AMP + stearoyl-CoA  (lipid particle)
   Genes: FAA4 or FAA1

39. fatty-acid--CoA ligase (octadecanoate), lipid particle (reversible), EC 6.2.1.3
   diphosphate + AMP + stearoyl-CoA => CoA + ATP + stearate  (lipid particle)
   Genes: FAA4 or FAA1

40. fatty-acid--CoA ligase (octadecenoate), lipid particle, EC 6.2.1.3
   CoA + ATP + oleate => diphosphate + AMP + oleoyl-CoA  (lipid particle)
   Genes: FAA4 or FAA1

41. fatty-acid--CoA ligase (octadecenoate), lipid particle (reversible), EC 6.2.1.3
   diphosphate + AMP + oleoyl-CoA => CoA + ATP + oleate  (lipid particle)
   Genes: FAA4 or FAA1

42. fatty-acid--CoA ligase (hexadecenoate), peroxisome, EC 6.2.1.3
   ATP + CoA + palmitoleate => AMP + diphosphate + palmitoleoyl-CoA(4-)  (peroxisome)
   Genes: FAA2

43. fatty-acid--CoA ligase (hexadecenoate), peroxisome (reversible), EC 6.2.1.3
   AMP + diphosphate + palmitoleoyl-CoA(4-) => ATP + CoA + palmitoleate  (peroxisome)
   Genes: FAA2

44. fatty-acid--CoA ligase (octadecanoate), peroxisome, EC 6.2.1.3
   ATP + CoA + stearate => AMP + diphosphate + stearoyl-CoA  (peroxisome)
   Genes: FAA2

45. fatty-acid--CoA ligase (octadecanoate), peroxisome (reversible), EC 6.2.1.3
   AMP + diphosphate + stearoyl-CoA => ATP + CoA + stearate  (peroxisome)
   Genes: FAA2

46. fatty-acid--CoA ligase (octadecenoate), peroxisome, EC 6.2.1.3
   ATP + CoA + oleate => AMP + diphosphate + oleoyl-CoA  (peroxisome)
   Genes: FAA2

47. fatty-acid--CoA ligase (octadecenoate), peroxisome (reversible), EC 6.2.1.3
   AMP + diphosphate + oleoyl-CoA => ATP + CoA + oleate  (peroxisome)
   Genes: FAA2

48. fatty-acid--CoA ligase (arachidate), cell envelope, EC 6.2.1.3
   ATP + CoA + arachidate => AMP + diphosphate + icosanoyl-CoA  (cell envelope)
   Genes: FAA3

49. fatty-acid--CoA ligase (arachidate), cell envelope (reversible), EC 6.2.1.3
   AMP + diphosphate + icosanoyl-CoA => ATP + CoA + arachidate  (cell envelope)
   Genes: FAA3

50. fatty-acid--CoA ligase (behenate), cell envelope, EC 6.2.1.3
   ATP + CoA + behenate => AMP + diphosphate + docosanoyl-CoA  (cell envelope)
   Genes: FAA3

51. fatty-acid--CoA ligase (behenate), cell envelope (reversible), EC 6.2.1.3
   AMP + diphosphate + docosanoyl-CoA => ATP + CoA + behenate  (cell envelope)
   Genes: FAA3

52. fatty-acid--CoA ligase (lignoceric acid), cell envelope, EC 6.2.1.3
   ATP + CoA + lignoceric acid => AMP + diphosphate + tetracosanoyl-CoA  (cell envelope)
   Genes: FAA3

53. fatty-acid--CoA ligase (lignoceric acid), cell envelope (reversible), EC 6.2.1.3
   AMP + diphosphate + tetracosanoyl-CoA => ATP + CoA + lignoceric acid  (cell envelope)
   Genes: FAA3

54. fatty-acid--CoA ligase (cerotic acid), cell envelope, EC 6.2.1.3
   ATP + CoA + cerotic acid => AMP + diphosphate + hexacosanoyl-CoA  (cell envelope)
   Genes: FAA3

55. fatty-acid--CoA ligase (cerotic acid), cell envelope (reversible), EC 6.2.1.3
   AMP + diphosphate + hexacosanoyl-CoA => ATP + CoA + cerotic acid  (cell envelope)
   Genes: FAA3

Genes: HFA1, BPL1, ACC1, FAA2, OAR1, FAA1, FAA4, FAA3, FAS1, FAS2